DTTP biosynthesis in Natrinema saccharevitans

Class: Pyrimidine metabolism. Proteins placed by automatic annotation (unreviewed entries).

Member: thymidylate synthase (EC 2.1.1.45). Genes: thyA (A6E15_09575, A0A1S8AXF0)
  dUMP + (6R)-5,10-methylene-5,6,7,8-tetrahydrofolate = 7,8-dihydrofolate + dTMP [RHEA:12104]
